Phytohormones > cytokinin > perception and signal transduction > AHK-type receptor
Arabidopsis thaliana, MapMan bin assignment (Mercator4 X4, Ensembl Plants 39)

Identifier: 11.4.2.1
Parent bin: Phytohormones > cytokinin > perception and signal transduction

Genes assigned to this bin (2):
- HK3 (histidine kinase 3)
- WOL (CHASE domain containing histidine kinase protein)
